GMP biosynthesis via salvage pathway in Nitrincola lacisaponensis

Class: Purine metabolism. Proteins placed by automatic annotation (unreviewed entries).

Sub-pathway: GMP from guanine
Step 1 of 1: hypoxanthine phosphoribosyltransferase (EC 2.4.2.8); xanthine phosphoribosyltransferase (EC 2.4.2.22). Genes: gpt (ADINL_0765, A0A063Y1G9)
  GMP + diphosphate = guanine + 5-phospho-alpha-D-ribose 1-diphosphate [RHEA:25424]
  IMP + diphosphate = hypoxanthine + 5-phospho-alpha-D-ribose 1-diphosphate [RHEA:17973]
  XMP + diphosphate = xanthine + 5-phospho-alpha-D-ribose 1-diphosphate [RHEA:10800]
